AGORA2 Eggerthella lenta Valencia: genome-scale metabolic model of Eggerthella lenta Valencia (version 2.01)
AGORA2 reconstructs the metabolism of human-associated microbes: drafts from KBase/ModelSEED refined with the DEMETER pipeline (Heinken et al. 2023, PMID 36658342).

The model has 1150 reactions, 1173 metabolites and 1355 genes. Metabolites by compartment: cytosol 1072, extracellular space 101.

Subsystems (reactions, genes):
- Glycerophospholipid metabolism: 149, 52
- Exchange/demand reaction: 110, 204
- Transport, extracellular: 105, 134
- Fatty acid synthesis: 96, 28
- Cell wall biosynthesis: 51, 60
- Nucleotide interconversion: 48, 44
- Valine, leucine, and isoleucine metabolism: 26, 32
- Ubiquinone and other terpenoid-quinone biosynthesis: 24, 10
- Arginine and proline metabolism: 23, 52
- Folate metabolism: 21, 20
- Glycolysis/gluconeogenesis: 21, 40
- Xenobiotics metabolism: 19, 16
- Peptide metabolism: 18, 8
- Pyruvate metabolism: 17, 46
- Terpenoid backbone biosynthesis: 17, 22
- Histidine metabolism: 16, 32
- Citric acid cycle: 15, 98
- Reactions with no subsystem: 15, 120
- Aminosugar metabolism: 14, 40
- Methionine and cysteine metabolism: 14, 26
- Glycine, serine, alanine, and threonine metabolism: 14, 36
- NAD metabolism: 13, 20
- Purine catabolism: 12, 22
- Phenylalanine metabolism: 12, 26
- Flavonoid, isoflavonoid, and polyphenol metabolism: 12, 12
- Pentose phosphate pathway: 12, 24
- CoA synthesis: 11, 22
- Fatty acid oxidation: 11, 14
- Purine synthesis: 11, 20
- Tryptophan metabolism: 10, 10
- Vitamin B12 metabolism: 10, 6
- Pyrimidine catabolism: 10, 10
- Propanoate metabolism: 9, 26
- Thiamine metabolism: 9, 24
- Pyrimidine synthesis: 9, 34
- Miscellaneous: 8, 10
- Glutamate metabolism: 8, 16
- Glyoxylate and dicarboxylate metabolism: 7, 56
- Tyrosine metabolism: 7, 14
- Vitamin B6 metabolism: 7, 14
- Fructose and mannose metabolism: 7, 14
- Beta-alanine metabolism: 6, 10
- Urea cycle: 6, 18
- Alanine and aspartate metabolism: 6, 14
- Wood-Ljungdahl Pathway: 6, 0
- Heme synthesis: 6, 18
- Pentose and glucuronate interconversions: 5, 30
- Cholesterol metabolism: 5, 6
- Unassigned: 5, 8
- Lysine metabolism: 4, 8
- Glutathione metabolism: 4, 10
- Phenylpropanoid biosynthesis: 4, 2
- Vitamin B2 metabolism: 4, 8
- Nucleotide sugar metabolism: 3, 10
- Others: 3, 10
- Nucleotide salvage pathway: 3, 6
- Vitamin A metabolism: 3, 4
- Sulfur metabolism: 3, 10
- Starch and sucrose metabolism: 3, 4
- Zeatin biosynthesis: 2, 2
- Aminobenzoate degradation: 2, 4
- Tetrahydrobiopterin metabolism: 2, 4
- Atrazine degradation: 2, 6
- Galactose metabolism: 2, 6
- tRNA Charging: 2, 4
- Inositol phosphate metabolism: 2, 6
- Lipopolysaccharide biosynthesis: 2, 4
- Histone phosphorylation: 2, 4
- Limonene and pinene degradation: 2, 2
- ROS detoxification: 2, 4
- Carbon fixation pathways in prokaryotes: 1, 6
- Plant polysaccharide degradation: 1, 2
- Butanoate metabolism: 1, 4
- Phosphonate and phosphinate metabolism: 1, 2
- Biotin metabolism: 1, 8
- Benzoate degradation: 1, 4
- Drug metabolism: 1, 1
- Squalene and cholesterol synthesis: 1, 2
- Ascorbate and aldarate metabolism: 1, 2
- Geraniol degradation: 1, 2
- Nitrogen metabolism: 1, 2
- Arachidonic acid metabolism: 1, 2
- Naphthalene degradation: 1, 2
- Cyanoamino acid metabolism: 1, 2
- Aminophosphonate metabolism: 1, 2
- Oxidative phosphorylation: 1, 2
- Carbon fixation in photosynthetic organisms: 1, 2
- Isoquinoline alkaloid biosynthesis: 1, 2
- Selenoamino acid metabolism: 1, 4
- Taurine and hypotaurine metabolism: 1, 2
- Bile acid synthesis: 1, 2